L-citrulline degradation

Organism: Zea mays CML277
Source: MaizeGDB_E2P2_CML277 E2P2 pathway table (computationally predicted pathway/genome database)

Identifier: CITRULLINE-DEG-PWY
Pathway class: Other Amino Acid Degradation
Evidence in the reference record: computational

Summary (from the reference record of this pathway):
General background: The citrulline degradation pathway is widely distributed among prokaryotic organisms but occurs also in eukaryotic organisms, often associated with the degradation of arginine into citrulline (e.g. arginine degradation VI (arginase 2 pathway)). About the pathway: The enzymes of this pathway, as well as arginine deiminase, have also been found in Arabidopsis thaliana, and it was shown that Arabidopsis chloroplasts can metabolize arginine and citrulline all the way to CO2. However, since Arabidopsis rarely encounters exogenous citrulline, it is thought that in this organism the pathway may serve as a means for extracting nitrogen from endogenous sources [PMID 8278506]. Organisms that employ this pathway use the enzyme ornithine carbamoyltransferase to convert L-citrulline to L-ornithine and carbamoyl-phosphate. The latter is then broken into ammonia and CO2 in an ATP-forming reaction, catalyzed by the enzyme carbamate kinase. The ornithine carbamoyltransferase (OTC) has been identified from a T-DNA-tagged mutant of Arabidopsis and has been shown to be encoded by a gene that overlaps with another, unrelated gene (AUL1), one of the rare cases of gene convergence observed in Arabidopsis [PMID 10561504]. Ornithine carbamoyltransferase has also been cloned from other plant sources such as Pisum sativum [PMID 8914525] and Canavalia lineata [PMID 10987149] [PMID 11575720].

Reactions in order:
1. H+ + L-citrulline + phosphate <=> L-ornithine + carbamoyl phosphate (EC 2.1.3.3; ORNCARBAMTRANSFER-RXN)
   enzyme: ornithine carbamoyltransferase, encoded by Zm00024ab185090, Zm00024ab185100, Zm00024ab191540, Zm00024ab231120, Zm00024ab256040, Zm00024ab412140
2. carbamoyl phosphate + ADP <=> carbamate + ATP (EC 2.7.2; RXN-14196)
   no enzyme is linked to this step in the database
3. carbamate + 2 H+ => CO2 + ammonium (EC 4.2.1.104; RXN0-5222; spontaneous)

Genes (6): Zm00024ab185090, Zm00024ab185100, Zm00024ab191540, Zm00024ab231120, Zm00024ab256040, Zm00024ab412140
